# Protein modification > glycosylation > N-linked glycosylation > oligosaccharyl transferase (OST) complex > component OST1

Organism: Brachypodium distachyon
Source: MapMan bin assignment (PLAZA 5.0)

Genes assigned to this bin (2):
- LOC100831476 (dolichyl-diphosphooligosaccharide--protein glycosyltransferase subunit 1A)
- LOC100837133 (dolichyl-diphosphooligosaccharide--protein glycosyltransferase subunit 1B)

Identifier: 18.1.1.5.1
Parent bin: Protein modification > glycosylation > N-linked glycosylation > oligosaccharyl transferase (OST) complex
